Organism: Venturia inaequalis. Proteins placed by automatic annotation (unreviewed entries).

Member: ribonucleoside-diphosphate reductase (EC 1.17.4.1). Genes: EG327_002974 (A0A8H3VHI2)
  a 2'-deoxyribonucleoside 5'-diphosphate + [thioredoxin]-disulfide + H2O = a ribonucleoside 5'-diphosphate + [thioredoxin]-dithiol [RHEA:23252]

Pathway: DNA replication (genetic information processing) in Venturia inaequalis.
